Pathway: Amino sugar and nucleotide sugar metabolism - Erwinia pyri
KEGG pathway epi00520
Organism: Erwinia pyri (Prokaryotes > Bacteria > Enterobacteria > Erwinia)
Genes are placed on KEGG's reference pathway by orthology. The organism may not use every step.
Class: Metabolism > Glycan biosynthesis and metabolism

## UDP-MurNAc biosynthesis, Fru-6P => UDP-MurNAc (module M00995, complete in this genome)
1) D-Fructose 6-phosphate => D-Glucosamine 6-phosphate. L-Glutamine + D-Fructose 6-phosphate <=> L-Glutamate + D-Glucosamine 6-phosphate (R00768, EC 2.6.1.16). Catalysed by glutamine---fructose-6-phosphate transaminase (isomerizing): glmS (Q3V30_21350).
2) D-Glucosamine 6-phosphate <=> alpha-D-Glucosamine 1-phosphate. alpha-D-Glucosamine 1-phosphate <=> D-Glucosamine 6-phosphate (R02060, EC 5.4.2.10). Catalysed by phosphoglucosamine mutase: glmM (Q3V30_02660).
3) alpha-D-Glucosamine 1-phosphate => N-Acetyl-alpha-D-glucosamine 1-phosphate. Acetyl-CoA + alpha-D-Glucosamine 1-phosphate <=> CoA + N-Acetyl-alpha-D-glucosamine 1-phosphate (R05332, EC 2.3.1.157). Catalysed by bifunctional UDP-N-acetylglucosamine pyrophosphorylase / glucosamine-1-phosphate N-acetyltransferase: glmU (Q3V30_21345).
4) N-Acetyl-alpha-D-glucosamine 1-phosphate => UDP-N-acetyl-alpha-D-glucosamine. UTP + N-Acetyl-alpha-D-glucosamine 1-phosphate <=> Diphosphate + UDP-N-acetyl-alpha-D-glucosamine (R00416, EC 2.7.7.23). Catalysed by bifunctional UDP-N-acetylglucosamine pyrophosphorylase / glucosamine-1-phosphate N-acetyltransferase: glmU.
5) UDP-N-acetyl-alpha-D-glucosamine => UDP-N-acetyl-3-(1-carboxyvinyl)-D-glucosamine. Phosphoenolpyruvate + UDP-N-acetyl-alpha-D-glucosamine <=> UDP-N-acetyl-3-(1-carboxyvinyl)-D-glucosamine + Orthophosphate (R00660, EC 2.5.1.7). Catalysed by UDP-N-acetylglucosamine 1-carboxyvinyltransferase: murA (Q3V30_02590).
6) UDP-N-acetyl-3-(1-carboxyvinyl)-D-glucosamine => UDP-N-acetylmuramate. UDP-N-acetylmuramate + NAD+ <=> UDP-N-acetyl-3-(1-carboxyvinyl)-D-glucosamine + NADH + H+ (R03191, EC 1.3.1.98). Catalysed by UDP-N-acetylmuramate dehydrogenase: murB (Q3V30_20010). Alternatively: UDP-N-acetylmuramate + NADP+ <=> UDP-N-acetyl-3-(1-carboxyvinyl)-D-glucosamine + NADPH + H+ (R03192, EC 1.3.1.98). Catalysed by UDP-N-acetylmuramate dehydrogenase: murB.

## UDP-Glc biosynthesis, Glc => UDP-Glc (module M00549, complete in this genome)
1) alpha-D-Glucose => alpha-D-Glucose 6-phosphate. ATP + alpha-D-Glucose <=> ADP + alpha-D-Glucose 6-phosphate (R01786, EC 2.7.1.2). Catalysed by glucokinase: glk (Q3V30_06195); glucokinase: Q3V30_01175.
2) alpha-D-Glucose 6-phosphate <=> D-Glucose 1-phosphate. D-Glucose 1-phosphate <=> alpha-D-Glucose 6-phosphate (R00959, EC 5.4.2.2). Catalysed by phosphoglucomutase: pgm (Q3V30_15095).
3) D-Glucose 1-phosphate <=> UDP-glucose. UTP + D-Glucose 1-phosphate <=> Diphosphate + UDP-glucose (R00289, EC 2.7.7.9). Catalysed by UTP--glucose-1-phosphate uridylyltransferase: galF (Q3V30_07390), galU (Q3V30_11245).

## UDP-Gal biosynthesis, Gal => UDP-Gal (module M00554, complete in this genome)
1) alpha-D-Galactose => alpha-D-Galactose 1-phosphate. ATP + alpha-D-Galactose <=> ADP + alpha-D-Galactose 1-phosphate (R01092, EC 2.7.1.6). Catalysed by galactokinase: galK (Q3V30_14855).
2) alpha-D-Galactose 1-phosphate <=> UDP-alpha-D-galactose. UDP-glucose + alpha-D-Galactose 1-phosphate <=> D-Glucose 1-phosphate + UDP-alpha-D-galactose (R00955, EC 2.7.7.12). Catalysed by UDPglucose--hexose-1-phosphate uridylyltransferase: galT (Q3V30_14850).

## UDP-GlcA/GalA biosynthesis, UDP-Glc => UDP-GlcA => UDP-GalA (module M00999, complete in this genome)
1) UDP-glucose => UDP-glucuronate. UDP-glucose + H2O + 2 NAD+ <=> UDP-glucuronate + 2 NADH + 2 H+ (R00286, EC 1.1.1.22). Catalysed by UDPglucose 6-dehydrogenase: Q3V30_11240.
2) UDP-glucuronate <=> UDP-D-galacturonate (R01385, EC 5.1.3.6). Catalysed by UDP-glucuronate 4-epimerase: Q3V30_11235.

## UDP-Galf biosynthesis, UDP-Glc => UDP-Galf (module M01004, complete in this genome)
1) UDP-glucose <=> UDP-alpha-D-galactose (R00291, EC 5.1.3.2). Catalysed by UDP-glucose 4-epimerase: galE (Q3V30_07395).
2) UDP-alpha-D-galactose <=> UDP-alpha-D-galactofuranose (R00505, EC 5.4.99.9). Catalysed by UDP-galactopyranose mutase: glf (Q3V30_07450).

## Further reactions
* 1,6-Anhydro-N-acetyl-beta-muramate => N-Acetylmuramic acid 6-phosphate. ATP + 1,6-Anhydro-N-acetyl-beta-muramate + H2O <=> ADP + N-Acetylmuramic acid 6-phosphate (R12755, EC 2.7.1.170). Catalysed by anhydro-N-acetylmuramic acid kinase: anmK (Q3V30_09410).
* N-Acetyl-D-glucosamine => N-Acetyl-D-glucosamine 6-phosphate. ATP + N-Acetyl-D-glucosamine <=> ADP + N-Acetyl-D-glucosamine 6-phosphate (R01201, EC 2.7.1.59). Catalysed by N-acetylglucosamine kinase: nagK (Q3V30_08365).
* D-Fructose 6-phosphate <=> D-Mannose 6-phosphate. D-Mannose 6-phosphate <=> D-Fructose 6-phosphate (R00772, EC 5.3.1.8). Catalysed by mannose-6-phosphate isomerase: manA (Q3V30_09615).
* D-Glucosamine 6-phosphate => D-Fructose 6-phosphate. D-Glucosamine 6-phosphate + H2O <=> D-Fructose 6-phosphate + Ammonia (R00765, EC 3.5.99.6). Catalysed by glucosamine-6-phosphate deaminase: nagB (Q3V30_15135).
* UDP-N-acetyl-alpha-D-glucosamine <=> UDP-N-acetyl-D-mannosamine (R00420, EC 5.1.3.14). Catalysed by UDP-N-acetylglucosamine 2-epimerase (non-hydrolysing): wecB (Q3V30_20330).
* N-Acetyl-D-mannosamine 6-phosphate <=> N-Acetyl-D-glucosamine 6-phosphate. N-Acetyl-D-glucosamine 6-phosphate <=> N-Acetyl-D-mannosamine 6-phosphate (R02087, EC 5.1.3.9). Catalysed by N-acylglucosamine-6-phosphate 2-epimerase: Q3V30_10055.
* N-Acetyl-D-glucosamine 6-phosphate => D-Glucosamine 6-phosphate. N-Acetyl-D-glucosamine 6-phosphate + H2O <=> D-Glucosamine 6-phosphate + Acetate (R02059, EC 3.5.1.25). Catalysed by N-acetylglucosamine-6-phosphate deacetylase: nagA (Q3V30_15140).
* N-Acetyl-D-glucosamine => N-Acetyl-D-glucosamine 6-phosphate. Protein N(pi)-phospho-L-histidine + N-Acetyl-D-glucosamine <=> Protein histidine + N-Acetyl-D-glucosamine 6-phosphate (R05199, EC 2.7.1.193). Catalysed by sugar PTS system EIIA component: crr (Q3V30_06040); N-acetylglucosamine PTS system EIICBA or EIICB component: nagE (Q3V30_15130).
* Chitobiose => N-Acetyl-D-glucosamine. Chitobiose + H2O <=> 2 N-Acetyl-D-glucosamine (R00022, EC 3.2.1.52). Catalysed by beta-N-acetylhexosaminidase: nagZ (Q3V30_08300); hexosaminidase: Q3V30_02790.
* N-Acetylmuramic acid 6-phosphate <=> N-Acetyl-D-glucosamine 6-phosphate. (R)-Lactate + N-Acetyl-D-glucosamine 6-phosphate <=> N-Acetylmuramic acid 6-phosphate + H2O (R08555, EC 4.2.1.126). Catalysed by N-acetylmuramic acid 6-phosphate etherase: murQ (Q3V30_00615).
* N-Acetylmuramate => N-Acetylmuramic acid 6-phosphate. N-Acetylmuramate + Protein N(pi)-phospho-L-histidine <=> N-Acetylmuramic acid 6-phosphate + Protein histidine (R08559, EC 2.7.1.192). Catalysed by sugar PTS system EIIA component: crr; N-acetylmuramic acid PTS system EIICB component: murP (Q3V30_00610).
* alpha-D-Glucose 6-phosphate <=> beta-D-Fructose 6-phosphate (R02740, EC 5.3.1.9). Catalysed by glucose-6-phosphate isomerase: pgi (Q3V30_19690).
* alpha-D-Glucose 6-phosphate <=> D-Fructose 6-phosphate (R13199, EC 5.3.1.9). Catalysed by glucose-6-phosphate isomerase: pgi.
* D-Glucose 1-phosphate <=> ADP-glucose. ATP + D-Glucose 1-phosphate <=> Diphosphate + ADP-glucose (R00948, EC 2.7.7.27). Catalysed by glucose-1-phosphate adenylyltransferase: glgC (Q3V30_01625).
* D-Glucose 1-phosphate => dTDP-glucose. dTTP + D-Glucose 1-phosphate <=> Diphosphate + dTDP-glucose (R02328, EC 2.7.7.24). Catalysed by glucose-1-phosphate thymidylyltransferase: rfbA (Q3V30_20315).
* UDP-L-arabinose <=> UDP-L-arabinofuranose (R09009, EC 5.4.99.9). Catalysed by UDP-galactopyranose mutase: glf.
* D-Mannose => D-Mannose 6-phosphate. Protein N(pi)-phospho-L-histidine + D-Mannose <=> Protein histidine + D-Mannose 6-phosphate (R02630, EC 2.7.1.191). Catalysed by mannose PTS system EIIA component: Q3V30_10625; mannose PTS system EIIAB component: manX (Q3V30_11535); mannose PTS system EIIC component: Q3V30_10615, Q3V30_11540; mannose PTS system EIID component: Q3V30_11545.
* D-Fructose => D-Fructose 6-phosphate. ATP + D-Fructose <=> ADP + D-Fructose 6-phosphate (R00760, EC 2.7.1.4). Catalysed by fructokinase: mak (Q3V30_16525).
* D-Glucose => alpha-D-Glucose 6-phosphate. Protein N(pi)-phospho-L-histidine + D-Glucose <=> Protein histidine + alpha-D-Glucose 6-phosphate (R02738, EC 2.7.1.199). Catalysed by sugar PTS system EIIA component: crr; glucose PTS system EIICB or EIICBA component: ptsG (Q3V30_08275); maltose/glucose PTS system EIICB component: malX (Q3V30_09600), Q3V30_10950; glucose PTS system EIICBA or EIICB component: Q3V30_15875.

## Modules complete in this genome
* UDP-Glc biosynthesis, Glc => UDP-Glc (M00549)
* UDP-Gal biosynthesis, Gal => UDP-Gal (M00554)
* UDP-GlcNAc biosynthesis, prokaryotes, Fru-6P => UDP-GlcNAc (M00909)
* UDP-MurNAc biosynthesis, Fru-6P => UDP-MurNAc (M00995)
* UDP-GlcA/GalA biosynthesis, UDP-Glc => UDP-GlcA => UDP-GalA (M00999)
* UDP-Galf biosynthesis, UDP-Glc => UDP-Galf (M01004)
